# RNA polymerase - Amycolatopsis coloradensis
KEGG pathway acor03020
Organism: Amycolatopsis coloradensis (Prokaryotes > Bacteria > Actinomycetota > Amycolatopsis)
The steps and any description are KEGG's general ones. This genome's genes are matched to them by orthology.
Only part of this genome's gene assignments is listed here.
Class: Genetic Information Processing > Transcription

Genes
- LCL61_41545: DNA-directed RNA polymerase subunit beta [K03043; EC 2.7.7.6]
- LCL61_41540: DNA-directed RNA polymerase subunit beta' [K03046; EC 2.7.7.6]
- rpoZ (LCL61_31600): DNA-directed RNA polymerase subunit omega [K03060; EC 2.7.7.6]
